Leucopelargonidin and leucocyanidin biosynthesis

Organism: Arachis hypogaea
Source: Plant Reactome R-AHY-1119415

Inferred computationally, by protein orthology, from the curated rice pathway; names of forms and residue numbers follow that pathway's proteins.

Part of: Secondary metabolism

Steps (the source gives no order):

(1) dihydrokaempferol + NADPH + H+ + O2 -> dihydroquercetin + NADP+ + H2O
Reaction: dihydrokaempferol + NADPH + H+ + O2 -> dihydroquercetin + NADP+ + H2O
Compartment: cytosol
Catalysed by: Homologues of flavonoid-3-hydroxylase (LOC_OS10G16974.1), flavonoid 3'-monooxygenase activity (EC 1.14.14.82)
Where:
  dihydroquercetin = (+)-taxifolin
  Homologues of flavonoid-3-hydroxylase (LOC_OS10G16974.1) = any of arahy.Tifrunner.gnm2.ann2.Ah20g414000, LOC112716295

(2) eriodictyol+O2+alpha-ketoglutarate->dihydroquercetin+CO2+succinate
Reaction: eriodictyol + O2 + 2OG -> dihydroquercetin + CO2 + SUCCA
Compartment: cytosol
Catalysed by: Homologues of Flavanone-3-hydroxylase, putative (LOC_Os04g56700.1), flavanone 3-dioxygenase activity (EC 1.14.11.9)
Where:
  2OG = 2-oxoglutarate(2-)
  SUCCA = succinate(2-)
  Homologues of Flavanone-3-hydroxylase, putative (LOC_Os04g56700.1) = any of LOC112796379, LOC112719684

Participating genes (4): LOC112716295, LOC112719684, LOC112796379, arahy.Tifrunner.gnm2.ann2.Ah20g414000